Fructose and mannose metabolism - Marinobacter salarius
KEGG pathway msr00051
Organism: Marinobacter salarius (Prokaryotes > Bacteria > other Gammaproteobacteria > Marinobacter)
The steps and any description are KEGG's general ones. This genome's genes are matched to them by orthology.
Class: Metabolism > Carbohydrate metabolism

GDP-Man biosynthesis, Fru-6P => GDP-Man (module M01000, complete in this genome):
Step 1: D-Fructose 6-phosphate <=> D-Mannose 6-phosphate. D-Mannose 6-phosphate <=> D-Fructose 6-phosphate (R00772, EC 5.3.1.8). Catalysed by mannose-1-phosphate guanylyltransferase / mannose-6-phosphate isomerase: cpsB (AU15_16920).
Step 2: D-Mannose 6-phosphate <=> D-Mannose 1-phosphate (R01818, EC 5.4.2.8). Catalysed by phosphomannomutase / phosphoglucomutase: AU15_02025.
Step 3: D-Mannose 1-phosphate => GDP-mannose. GTP + D-Mannose 1-phosphate <=> Diphosphate + GDP-mannose (R00885, EC 2.7.7.13). Catalysed by mannose-1-phosphate guanylyltransferase / mannose-6-phosphate isomerase: cpsB.

Further reactions:
  D-Fructose => D-Fructose 6-phosphate. ATP + D-Fructose <=> ADP + D-Fructose 6-phosphate (R00760, EC 2.7.1.4). Catalysed by fructokinase: AU15_15650.
  D-Fructose 6-phosphate => D-Fructose 1,6-bisphosphate. ATP + D-Fructose 6-phosphate <=> ADP + D-Fructose 1,6-bisphosphate (R00756, EC 2.7.1.11). Catalysed by ATP-dependent phosphofructokinase / diphosphate-dependent phosphofructokinase: AU15_08560.
  D-Fructose 6-phosphate <=> D-Fructose 1,6-bisphosphate. Diphosphate + D-Fructose 6-phosphate <=> Orthophosphate + D-Fructose 1,6-bisphosphate (R00764, EC 2.7.1.90). Catalysed by ATP-dependent phosphofructokinase / diphosphate-dependent phosphofructokinase: AU15_08560.
  D-Fructose 1,6-bisphosphate <=> D-Glyceraldehyde 3-phosphate. D-Fructose 1,6-bisphosphate <=> Glycerone phosphate + D-Glyceraldehyde 3-phosphate (R01068, EC 4.1.2.13). Catalysed by fructose-bisphosphate aldolase, class II: AU15_12050.
  D-Glyceraldehyde 3-phosphate <=> Glycerone phosphate (R01015, EC 5.3.1.1). Catalysed by triosephosphate isomerase (TIM): AU15_18465, AU15_10715.
  D-Fructose 1-phosphate <=> Glycerone phosphate + D-Glyceraldehyde (R02568, EC 4.1.2.13). Catalysed by fructose-bisphosphate aldolase, class II: AU15_12050.
  D-Fructose => D-Fructose 1-phosphate. Protein N(pi)-phospho-L-histidine + D-Fructose <=> Protein histidine + D-Fructose 1-phosphate (R03232, EC 2.7.1.202). Catalysed by fructose PTS system EIIBC or EIIC component: AU15_02480.
  GDP-mannose => GDP-D-mannuronate. GDP-mannose + H2O + 2 NAD+ <=> GDP-D-mannuronate + 2 NADH + 2 H+ (R00880, EC 1.1.1.132). Catalysed by GDP-mannose 6-dehydrogenase: AU15_13665.
  GDP-D-mannuronate => (beta-D-Mannuronate)n. GDP-D-mannuronate + (beta-D-Mannuronate)n <=> (beta-D-Mannuronate)n + GDP (R08692, EC 2.4.1.33). Catalysed by mannuronan synthase: AU15_13670; mannuronan synthase: AU15_13675.
  (beta-D-Mannuronate)n <=> (Alginate)n (R08693, EC 5.1.3.37). Catalysed by mannuronan 5-epimerase: AU15_13695.
  (Alginate)n <=> Oligouronide with 4-deoxy-alpha-L-erythro-hex-4-enopyranuronosyl group (R03706, EC 4.2.2.3). Catalysed by poly(beta-D-mannuronate) lyase: AU15_13725.

Modules complete in this genome:
  GDP-Man biosynthesis, Fru-6P => GDP-Man (M01000)
